One subsystem of Path2Models BMID000000141994, a genome-scale metabolic model of Oceanimonas sp. (strain GK1): 31 reactions and 38 genes.
The model assigns no subsystems; reactions are grouped by the KEGG pathway of their KEGG reaction, so a group may be only a fragment of its pathway. Arrows are two-way because the pipeline did not curate directions.

1. Acetyl-CoA:acetyl-CoA C-acetyltransferase, EC 2.3.1.16, 2.3.1.9
   CoA + acetoacetyl-CoA(4-) ⇌ 2 acetyl-CoA(4-)  (intracellular)
   Genes: GU3_11250 or GU3_15200

2. (S)-3-hydroxy-3-methylglutaryl-CoA acetoacetate-lyase (acetyl-CoA-forming), EC 4.1.3.4
   acetoacetate + acetyl-CoA(4-) ⇌ (3S)-3-hydroxy-3-methylglutaryl-CoA(5-)  (intracellular)
   Genes: GU3_15225

3. (S)-3-Hydroxy-3-methylglutaryl-CoA hydro-lyase (trans-3-methylglutaconyl-CoA-forming), EC 4.2.1.18
   H2O + 3-methylglutaconyl-CoA ⇌ (3S)-3-hydroxy-3-methylglutaryl-CoA(5-)  (intracellular)
   Genes: GU3_15215

4. acetyl-CoA:propanoyl-CoA 2-C-acetyltransferase, EC 2.3.1.16, 2.3.1.9
   CoA + 2-methylacetoacetyl-CoA(4-) ⇌ acetyl-CoA(4-) + propionyl-CoA(4-)  (intracellular)
   Genes: GU3_01850 or GU3_11630

5. (S)-Methylmalonate semialdehyde:NAD+ oxidoreductase (CoA-propanoylating), EC 1.2.1.27
   CoA + NAD(+) + (S)-methylmalonate semialdehyde ⇌ NADH(2-) + CO(2) + propionyl-CoA(4-)  (intracellular)
   Genes: GU3_12635 or GU3_15195

6. R07603, EC 1.2.4.4
   2 H(+) + (S)-3-methyl-2-oxovalerate + Thiamine diphosphate ⇌ CO(2) + 2-Methyl-1-hydroxybutyl-TPP  (intracellular)
   Genes: GU3_06465 or GU3_06470 or GU3_06475 or GU3_15335

7. R07604, EC 1.2.4.4
   H(+) + [Dihydrolipoyllysine-residue (2-methylpropanoyl)transferase] S-(2-methylbutanoyl)dihydrolipoyllysine + Thiamine diphosphate ⇌ 2-Methyl-1-hydroxybutyl-TPP + Enzyme N6-(lipoyl)lysine  (intracellular)
   Genes: GU3_06465 or GU3_06470 or GU3_06475 or GU3_15335

8. enzyme N6-(dihydrolipoyl)lysine:NAD+ oxidoreductase, EC 1.8.1.4
   H(+) + NADH(2-) + Enzyme N6-(lipoyl)lysine ⇌ dihydrolipoylprotein + NAD(+)  (intracellular)
   Genes: GU3_15335 or GU3_09305 or GU3_09310 or GU3_06465 or GU3_06470 or GU3_06475 or GU3_11715 or GU3_11720 or GU3_11725 or GU3_15340 or GU3_15345

9. (S)-2-methylbutanoyl-CoA:enzyme N6-(dihydrolipoyl)lysine S-(2-methylbutanoyl)transferase, EC 2.3.1.168
   dihydrolipoylprotein + 2-methylbutanoyl-CoA ⇌ CoA + [Dihydrolipoyllysine-residue (2-methylpropanoyl)transferase] S-(2-methylbutanoyl)dihydrolipoyllysine  (intracellular)
   Genes: GU3_06475 or GU3_06465 or GU3_06470 or GU3_15335

10. 2-methylpropanoyl-CoA:enzyme N6-(dihydrolipoyl)lysine S-(2-methylpropanoyl)transferase, EC 2.3.1.168
   dihydrolipoylprotein + isobutyryl-CoA ⇌ CoA + [Dihydrolipoyllysine-residue (2-methylpropanoyl)transferase] S-(2-methylpropanoyl)dihydrolipoyllysine  (intracellular)
   Genes: GU3_06475

11. R07600, EC 1.2.4.4
   H(+) + [Dihydrolipoyllysine-residue (2-methylpropanoyl)transferase] S-(2-methylpropanoyl)dihydrolipoyllysine + Thiamine diphosphate ⇌ 2-Methyl-1-hydroxypropyl-TPP + Enzyme N6-(lipoyl)lysine  (intracellular)
   Genes: GU3_06465 or GU3_06470

12. R07599, EC 1.2.4.4
   2 H(+) + 3-methyl-2-oxobutanoate + Thiamine diphosphate ⇌ CO(2) + 2-Methyl-1-hydroxypropyl-TPP  (intracellular)
   Genes: GU3_06465 or GU3_06470

13. R07601, EC 1.2.4.4
   2 H(+) + 4-methyl-2-oxopentanoate + Thiamine diphosphate ⇌ CO(2) + 3-Methyl-1-hydroxybutyl-TPP  (intracellular)
   Genes: GU3_06465 or GU3_06470

14. R07602, EC 1.2.4.4
   H(+) + [Dihydrolipoyllysine-residue (2-methylpropanoyl)transferase] S-(3-methylbutanoyl)dihydrolipoyllysine + Thiamine diphosphate ⇌ 3-Methyl-1-hydroxybutyl-TPP + Enzyme N6-(lipoyl)lysine  (intracellular)
   Genes: GU3_06465 or GU3_06470

15. 3-methylbutanoyl-CoA:enzyme N6-(dihydrolipoyl)lysine S-(3-methylbutanoyl)transferase, EC 2.3.1.168
   dihydrolipoylprotein + isovaleryl-CoA ⇌ CoA + [Dihydrolipoyllysine-residue (2-methylpropanoyl)transferase] S-(3-methylbutanoyl)dihydrolipoyllysine  (intracellular)
   Genes: GU3_06475

16. 3-Hydroxy-2-methylpropanoate:NAD+ oxidoreductase, EC 1.1.1.31, 1.1.1.35
   3-hydroxy-2-isobutyrate + NAD(+) ⇌ H(+) + NADH(2-) + (S)-methylmalonate semialdehyde  (intracellular)
   Genes: GU3_01845 or GU3_11625 or GU3_02390 or GU3_14220 or GU3_15175 or MetaCyc_GI6E_494_MONOMER or MetaCyc_GI6E_3142_MONOMER

17. (S)-Methylmalonate semialdehyde:NAD+ oxidoreductase, EC 1.2.1.3
   H2O + NAD(+) + (S)-methylmalonate semialdehyde ⇌ 2 H(+) + NADH(2-) + methylmalonate(2-)  (intracellular)
   Genes: GU3_08785 or GU3_14325

18. (2S,3S)-3-hydroxy-2-methylbutanoyl-CoA:NAD+ oxidoreductase, EC 1.1.1.178, 1.1.1.35
   H(+) + NADH(2-) + 2-methylacetoacetyl-CoA(4-) ⇌ (2S,3S)-3-hydroxy-2-methylbutanoyl-CoA(4-) + NAD(+)  (intracellular)
   Genes: GU3_01845 or GU3_11625

19. (2S,3S)-3-Hydroxy-2-methylbutanoyl-CoA hydro-liase, EC 4.2.1.17
   H2O + 2-methylbut-2-enoyl-CoA ⇌ (2S,3S)-3-hydroxy-2-methylbutanoyl-CoA(4-)  (intracellular)
   Genes: GU3_01845 or GU3_11625

20. L-leucine:NAD+ oxidoreductase (deaminating), EC 1.4.1.9
   H(+) + NADH(2-) + NH4(+) + 4-methyl-2-oxopentanoate ⇌ L-leucine zwitterion + H2O + NAD(+)  (intracellular)
   Genes: GU3_02370

21. L-Leucine:2-oxoglutarate aminotransferase, EC 2.6.1.42, 2.6.1.6, 2.6.1.67
   4-methyl-2-oxopentanoate + L-glutamate ⇌ L-leucine zwitterion + 2-oxoglutarate  (intracellular)
   Genes: GU3_02370 or MetaCyc_GI6E_490_MONOMER

22. L-Valine:2-oxoglutarate aminotransferase, EC 2.6.1.42, 2.6.1.6
   3-methyl-2-oxobutanoate + L-glutamate ⇌ L-valine zwitterion + 2-oxoglutarate  (intracellular)
   Genes: GU3_02370 or GU3_01890 or GU3_06655 or MetaCyc_GI6E_490_MONOMER

23. L-Isoleucine:2-oxoglutarate aminotransferase, EC 2.6.1.42, 2.6.1.67
   2-oxoglutarate + L-isoleucine zwitterion ⇌ (S)-3-methyl-2-oxovalerate + L-glutamate  (intracellular)
   Genes: GU3_02370 or MetaCyc_GI6E_490_MONOMER

24. L-Isoleucine:oxygen oxidoreductase (deaminating), EC 1.4.3.2
   H2O + L-isoleucine zwitterion + dioxygen ⇌ NH4(+) + hydrogen peroxide + (S)-3-methyl-2-oxovalerate  (intracellular)
   Genes: GU3_02370

25. L-Valine:NAD+ oxidoreductase(deaminating), EC 1.4.1.23, 1.4.1.9
   H(+) + NADH(2-) + NH4(+) + 3-methyl-2-oxobutanoate ⇌ L-valine zwitterion + H2O + NAD(+)  (intracellular)
   Genes: GU3_01890 or GU3_02370 or GU3_06655

26. L-3-amino-isobutanoate:2-oxoglutarate aminotransferase, EC 2.6.1.22
   2-oxoglutarate + (S)-3-aminoisobutyric acid zwitterion ⇌ L-glutamate + (S)-methylmalonate semialdehyde  (intracellular)
   Genes: MetaCyc_GI6E_2933_MONOMER

27. L-Alanine:3-oxopropanoate aminotransferase, EC 2.6.1.18
   L-alanine zwitterion + (S)-methylmalonate semialdehyde ⇌ (S)-3-aminoisobutyric acid zwitterion + pyruvate  (intracellular)
   Genes: GU3_10110 or GU3_12640

28. 3-Methylcrotonoyl-CoA:carbon-dioxide ligase (ADP-forming), EC 6.4.1.4
   H(+) + ADP + phosphate + 3-methylglutaconyl-CoA ⇌ ATP + 3-methylbut-2-enoyl-CoA + bicarbonate  (intracellular)
   Genes: GU3_15210 or GU3_15220

29. 3-Hydroxyisopentyl-CoA hydro-lyase, EC 4.2.1.17
   H2O + 3-methylbut-2-enoyl-CoA ⇌ 3-hydroxyisovaleryl-CoA  (intracellular)
   Genes: GU3_01845 or GU3_11625

30. 3-methylbutanoyl-CoA:(acceptor) 2,3-oxidoreductase, EC 1.3.8.4, 1.3.8.7, 1.3.99.10, 1.3.99.3
   H(+) + isovaleryl-CoA + FAD ⇌ H(+) + FADH2 + 3-methylbut-2-enoyl-CoA  (intracellular)
   Genes: GU3_15205

31. (S)-3-Hydroxyisobutyryl-CoA hydro-lyase, EC 4.2.1.17
   H2O + methacrylyl-CoA ⇌ (S)-3-hydroxyisobutyryl-CoA  (intracellular)
   Genes: GU3_01845 or GU3_11625

Subsystem: Valine, leucine and isoleucine degradation